Heme O biosynthesis in Terrihabitans soli

Class: Porphyrin-containing compound metabolism. Proteins placed by automatic annotation (unreviewed entries).

Sub-pathway: heme O from protoheme
Step 1 of 1: heme o synthase (EC 2.5.1.141). Genes: ctaB (IZ6_23840, A0A6S6QRH4)
  heme b + (2E,6E)-farnesyl diphosphate + H2O = Fe(II)-heme o + diphosphate [RHEA:28070]
